Multi-process regulation > Rop GTPase regulatory system > RopGEF guanine nucleotide exchange activities > DH-type exchange factor (SWAP70)
Arabidopsis thaliana, MapMan bin assignment (Mercator4 X4, Ensembl Plants 39)

Identifier: 27.4.3.3
Parent bin: Multi-process regulation > Rop GTPase regulatory system > RopGEF guanine nucleotide exchange activities

Genes assigned to this bin (1):
- SWAP70 (Pleckstrin homology (PH) domain-containing protein)
